EIF5A hypusination in Cristinia sonorae

Class: Protein modification. Proteins placed by automatic annotation (unreviewed entries).

Member: deoxyhypusine monooxygenase (EC 1.14.99.29). Genes: LIA1 (BXZ70DRAFT_1070221, A0A8K0UVY9)
  [eIF5A protein]-deoxyhypusine + AH2 + O2 = [eIF5A protein]-hypusine + A + H2O [RHEA:14101]
